Organism: Aeromicrobium camelliae. Proteins placed by automatic annotation (unreviewed entries).

Sub-pathway: UDP-alpha-D-glucuronate from UDP-alpha-D-glucose
Step 1 of 1: UDP-glucose 6-dehydrogenase (EC 1.1.1.22). Genes: EHW97_03595 (A0A3N6X6R9)
  UDP-alpha-D-glucose + 2 NAD(+) + H2O = UDP-alpha-D-glucuronate + 2 NADH + 3 H(+) [RHEA:23596]

Pathway: UDP-alpha-D-glucuronate biosynthesis (nucleotide-sugar biosynthesis) in Aeromicrobium camelliae.
